L-proline degradation into L-glutamate in Neophocaena asiaeorientalis asiaeorientalis

Class: Amino-acid degradation. Proteins placed by automatic annotation (unreviewed entries).

Sub-pathway: L-glutamate from L-proline
Step 2 of 2: L-glutamate gamma-semialdehyde dehydrogenase (EC 1.2.1.88). Genes: ALDH4A1 (A0A341BUG6)
  L-glutamate 5-semialdehyde + NAD(+) + H2O = L-glutamate + NADH + 2 H(+) [RHEA:30235]
